A KEGG organism pathway
Organism: Uruburuella testudinis (Prokaryotes > Bacteria > Betaproteobacteria > Uruburuella)
Genes are placed on KEGG's reference pathway by orthology. The organism may not use every step.
Only part of this genome's gene assignments is listed here.

Reaction sequence 1 (genes listed for only part of it):
(1) Glycine => L-Serine. 5,10-Methylenetetrahydrofolate + Glycine + H2O <=> Tetrahydrofolate + L-Serine (R00945, EC 2.1.2.1). Catalysed by glycine hydroxymethyltransferase: LVJ83_06965.
(2) L-Serine => Hydroxypyruvate. Reaction R00588.
(3) Hydroxypyruvate => D-Glycerate. D-Glycerate + NAD+ <=> Hydroxypyruvate + NADH + H+ (R01388, EC 1.1.1.29). Catalysed by glycerate dehydrogenase: LVJ83_00275.
(4) D-Glycerate => 2-Phospho-D-glycerate. Reaction R08572.
(5) 2-Phospho-D-glycerate <=> Phosphoenolpyruvate. 2-Phospho-D-glycerate <=> Phosphoenolpyruvate + H2O (R00658, EC 4.2.1.11). Catalysed by enolase 1/2/3: eno (LVJ83_09610).
(6) Phosphoenolpyruvate => Oxaloacetate. Orthophosphate + Oxaloacetate <=> H2O + Phosphoenolpyruvate + CO2 (R00345, EC 4.1.1.31). Catalysed by phosphoenolpyruvate carboxylase: ppc (LVJ83_12320).
(7) Oxaloacetate => (S)-Malate. (S)-Malate + NAD+ <=> Oxaloacetate + NADH + H+ (R00342, EC 1.1.1.37). Catalysed by malate dehydrogenase: LVJ83_05095.
(8) (S)-Malate => L-Malyl-CoA. Reaction R01256.
(9) L-Malyl-CoA => Glyoxylate. Reaction R00473.
(10) Glyoxylate => Glycine. Reaction R00588.

Reaction sequence 2 (genes listed for only part of it):
(1) 3-Phospho-D-glycerate => 3-Phosphonooxypyruvate. Reaction R01513.
(2) 3-Phosphonooxypyruvate => O-Phospho-L-serine. O-Phospho-L-serine + 2-Oxoglutarate <=> 3-Phosphonooxypyruvate + L-Glutamate (R04173, EC 2.6.1.52). Catalysed by phosphoserine aminotransferase: serC (LVJ83_10705).
(3) O-Phospho-L-serine => L-Serine. O-Phospho-L-serine + H2O <=> L-Serine + Orthophosphate (R00582, EC 3.1.3.3). Catalysed by phosphoserine phosphatase: serB (LVJ83_11710).

Reaction sequence 3 (genes listed for only part of it):
(1) Formaldehyde => Glycerone. Reaction R01440.
(2) Glycerone => Glycerone phosphate. Reaction R01011.
(3) Glycerone phosphate <=> D-Fructose 1,6-bisphosphate. D-Fructose 1,6-bisphosphate <=> Glycerone phosphate + D-Glyceraldehyde 3-phosphate (R01068, EC 4.1.2.13). Catalysed by fructose-bisphosphate aldolase, class II: fba (LVJ83_01355).
(4) D-Fructose 1,6-bisphosphate => D-Fructose 6-phosphate. D-Fructose 1,6-bisphosphate + H2O <=> D-Fructose 6-phosphate + Orthophosphate (R00762, EC 3.1.3.11). Catalysed by fructose-1,6-bisphosphatase I: LVJ83_09150.

Further reactions:
* Acetate <=> Acetyl phosphate. ATP + Acetate <=> ADP + Acetyl phosphate (R00315, EC 2.7.2.1). Catalysed by acetate kinase: LVJ83_02730, LVJ83_07915.
* Acetyl phosphate <=> Acetyl-CoA. Acetyl-CoA + Orthophosphate <=> CoA + Acetyl phosphate (R00230, EC 2.3.1.8). Catalysed by phosphate acetyltransferase: pta (LVJ83_09875).
* (2R)-3-Sulfolactate => 3-Sulfopyruvate. (2R)-3-Sulfolactate + NAD+ <=> 3-Sulfopyruvate + NADH + H+ (R07136, EC 1.1.1.37). Catalysed by malate dehydrogenase: LVJ83_05095.
* L-Serine => 5,10-Methylenetetrahydromethanopterin. L-Serine + 5,6,7,8-Tetrahydromethanopterin <=> 5,10-Methylenetetrahydromethanopterin + Glycine + H2O (R09099, EC 2.1.2.1). Catalysed by glycine hydroxymethyltransferase: LVJ83_06965.
* 2-Phospho-D-glycerate <=> 3-Phospho-D-glycerate (R01518, EC 5.4.2.11). Catalysed by 2,3-bisphosphoglycerate-dependent phosphoglycerate mutase: LVJ83_13195.
* Formate => CO2. Formate + NAD+ <=> H+ + CO2 + NADH (R00519, EC 1.17.1.9). Catalysed by formate dehydrogenase major subunit: fdnG (LVJ83_06250); formate dehydrogenase iron-sulfur subunit: fdxH (LVJ83_06255).
* Pyruvate => Phosphoenolpyruvate. ATP + Pyruvate + H2O <=> AMP + Phosphoenolpyruvate + Orthophosphate (R00199, EC 2.7.9.2). Catalysed by pyruvate, water dikinase: ppsA (LVJ83_08285).
* S-(Hydroxymethyl)glutathione => S-Formylglutathione. S-(Hydroxymethyl)glutathione + NAD+ <=> S-Formylglutathione + NADH + H+ (R06983, EC 1.1.1.284). Catalysed by S-(hydroxymethyl)glutathione dehydrogenase / alcohol dehydrogenase: LVJ83_08545.
* S-Formylglutathione => Formate. S-Formylglutathione + H2O <=> Formate + Glutathione (R00527, EC 3.1.2.12). Catalysed by S-formylglutathione hydrolase: fghA (LVJ83_08340).

This pathway is Methane metabolism - Uruburuella testudinis.
KEGG pathway ute00680
Class: Metabolism > Energy metabolism

Methane is metabolized principally by methanotrophs and methanogens in the global carbon cycle. Methanotrophs consume methane as the only source of carbon, while methanogens produce methane as a metabolic byproduct. Methylotrophs, which are microorganisms that can obtain energy for growth by oxidizing one-carbon compounds, such as methanol and methane, are situated between methanotrophs and methanogens. Methanogens can obtain energy for growth by converting a limited number of substrates to methane under anaerobic conditions. Three types of methanogenic pathways are known: CO2 to methane, methanol to methane, and acetate to methane. Methanogens use 2-mercaptoethanesulfonate (CoM; coenzyme M) as the terminal methyl carrier in methanogenesis and have four enzymes for CoM biosynthesis. Coenzyme B-Coenzyme M heterodisulfide reductase (Hdr), requiring for the final reaction steps of methanogenic pathway, is divided into two types: cytoplasmic HdrABC in most methanogens and membrane-bound HdrED in Methanosarcina species. In methanotrophs and methyltrophs methane is oxidized to form formaldehyde, which is at the diverging point for further oxidation to CO2 for energy source and assimilation for biosynthesis. There are three pathways that convert formaldehyde to C2 or C3 compounds: serine pathway, ribulose monophosphate pathway, and xylulose monophosphate pathway. The first two pathways are found in prokaryotes and the third is found in yeast. As a special case of methylotrophs, various amines can be used as carbon sources in trimethylamine metabolism.
